EMBL GEMs Spirosoma rigui KCTC 12531: Vitamins and Cofactor Biosynthesis
Organism: Spirosoma rigui KCTC 12531
7 reactions and 5 genes.
The model file names no subsystems; reactions are grouped by the subsystem or pathway that their identifiers have in BiGG, VMH, KEGG or MetaCyc, so a group may be only a fragment of its pathway.

reaction | equation | compartment | EC | gene rule | PMID
ACPS: Acyl Carrier Protein Synthase | CoA + H2O → 2 H+ + Pantetheine 4'-phosphate + Adenosine 3',5'-bisphosphate | cytosol | 3.6.1.- | B5M14_RS15600 | -
CPPPGOAN2: Oxygen Independent coproporphyrinogen-III oxidase | 2 S-Adenosyl-L-methionine + Coproporphyrinogen III + 2 NADPH + 2 Ferredoxin (oxidized form 4:2) → 2 CO2 + 2 5'-Deoxyadenosine + 2 H+ + 2 L-Methionine + 2 NADP+ + Protoporphyrinogen IX + 2 Ferredoxin (reduced form 4:2) | cytosol | - | hemW | -
PPPGO4: Protoporphyrinogen oxidase (anaerobic, FAD) | 3 FAD + Protoporphyrinogen IX → 3 FADH2 + Protoporphyrin | cytosol | - | hemG | -
HMPK2: Hydroxymethylpyrimidine kinase (CTP) | 4-Amino-5-hydroxymethyl-2-methylpyrimidine + CTP → 4-Amino-2-methyl-5-phosphomethylpyrimidine + CDP + H+ | cytosol | - | thiD | -
HMPK3: Hydroxymethylpyrimidine kinase (UTP) | 4-Amino-5-hydroxymethyl-2-methylpyrimidine + UTP → 4-Amino-2-methyl-5-phosphomethylpyrimidine + H+ + UDP | cytosol | - | thiD | -
HMPK4: Hydroxymethylpyrimidine kinase (GTP) | 4-Amino-5-hydroxymethyl-2-methylpyrimidine + GTP → 4-Amino-2-methyl-5-phosphomethylpyrimidine + GDP + H+ | cytosol | - | thiD | -
PPNCL: Phosphopantothenate-cysteine ligase | D-4'-Phosphopantothenate + CTP + L-Cysteine → N-((R)-4-Phosphopantothenoyl)-L-cysteine + CDP + H+ + Phosphate | cytosol | 6.3.2.5 | WP_080239933.1 | -

Genes: B5M14_RS15600, hemW, thiD, WP_080239933.1, hemG